One subsystem of EMBL GEMs Aliifodinibius roseus DSM 21986, a genome-scale metabolic model of Aliifodinibius roseus DSM 21986: 3 reactions and 2 genes.
The model file names no subsystems; reactions are grouped by the subsystem or pathway that their identifiers have in BiGG, VMH, KEGG or MetaCyc, so a group may be only a fragment of its pathway.

- Alpha-D-Galactose 1-phosphate + H+ + UTP ⇌ Diphosphate + UDPgalactose in the cytosol. Galactose 1 phosphate uridylyltransferase (EC 2.7.7.64), encoded by WP_073059103.1.
- H2O + Tryptophanyl-beta-D-glucuronide → D-Glucuronate + H+ + L-Tryptophan in the cytosol. Beta-glucuronidase (tryptophanyl), encoded by WP_073059095.1.
- L-Tryptophan + UDP-D-glucuronate ⇌ UDP + Tryptophanyl-beta-D-glucuronide in the cytosol. Glucuronosyltransferase (tryptophanyl), no gene assigned.

Genes: WP_073059103.1, WP_073059095.1

Subsystem: Galactose metabolism